MapMan bin: Protein homeostasis > protein quality control > mitochondrial Hsp70 chaperone system
Species: Vanilla planifolia
Database: MapMan bin assignment (PLAZA 5.0)
Identifier: 19.1.3
Parent bin: Protein homeostasis > protein quality control
Child terms with annotated genes: Protein homeostasis > protein quality control > mitochondrial Hsp70 chaperone system > chaperone (mtHsc70) (2); Protein homeostasis > protein quality control > mitochondrial Hsp70 chaperone system > co-chaperone (Hsp40) (2); Protein homeostasis > protein quality control > mitochondrial Hsp70 chaperone system > nucleotide exchange factor (MGE) (2)

Protein homeostasis > protein quality control > mitochondrial Hsp70 chaperone system > chaperone (mtHsc70) (2):
HPP92_025413, HPP92_014393

Protein homeostasis > protein quality control > mitochondrial Hsp70 chaperone system > co-chaperone (Hsp40) (2):
HPP92_004271, HPP92_008358

Protein homeostasis > protein quality control > mitochondrial Hsp70 chaperone system > nucleotide exchange factor (MGE) (2):
HPP92_003834, HPP92_020521
